A KEGG organism pathway
Organism: Kosakonia pseudosacchari (Prokaryotes > Bacteria > Enterobacteria > Kosakonia)
Genes are placed on KEGG's reference pathway by orthology. The organism may not use every step.

Reactions:
  2,5-Dichloro-carboxymethylenebut-2-en-4-olide => 2,5-Dichloro-4-oxohex-2-enedioate. 2,5-Dichloro-carboxymethylenebut-2-en-4-olide + H2O <=> 2,5-Dichloro-4-oxohex-2-enedioate (R06835, EC 3.1.1.45). Catalysed by carboxymethylenebutenolidase: IP581_00940.
  cis-2-Chloro-4-carboxymethylenebut-2-en-1,4-olide => 2-Chloromaleylacetate. cis-2-Chloro-4-carboxymethylenebut-2-en-1,4-olide + H2O <=> 2-Chloromaleylacetate (R05511, EC 3.1.1.45). Catalysed by carboxymethylenebutenolidase: IP581_00940.
  trans-4-Carboxymethylenebut-2-en-4-olide => 2-Maleylacetate. trans-4-Carboxymethylenebut-2-en-4-olide + H2O <=> 2-Maleylacetate (R06838, EC 3.1.1.45). Catalysed by carboxymethylenebutenolidase: IP581_00940.
  cis-4-Carboxymethylenebut-2-en-4-olide => 2-Maleylacetate. cis-4-Carboxymethylenebut-2-en-4-olide + H2O <=> 2-Maleylacetate (R03893, EC 3.1.1.45). Catalysed by carboxymethylenebutenolidase: IP581_00940.
  Protoanemonin => cis-Acetylacrylate. Protoanemonin + H2O <=> cis-Acetylacrylate (R05510, EC 3.1.1.45). Catalysed by carboxymethylenebutenolidase: IP581_00940.
  2,3,5-Trichlorodienelactone => 2,3,5-Trichloromaleylacetate. 2,3,5-Trichlorodienelactone + H2O <=> 2,3,5-Trichloromaleylacetate (R09136, EC 3.1.1.45). Catalysed by carboxymethylenebutenolidase: IP581_00940.

The pathway described above: Chlorocyclohexane and chlorobenzene degradation - Kosakonia pseudosacchari
KEGG pathway kpse00361
Class: Metabolism > Xenobiotics biodegradation and metabolism
